# Chlorocyclohexane and chlorobenzene degradation - Pseudanabaena galeata
KEGG pathway pgx00361
Organism: Pseudanabaena galeata (Prokaryotes > Bacteria > Cyanobacteriota > Pseudanabaena)
Projected from a reference pathway through KEGG orthologs, so not all of it need apply to this organism.
Only part of this genome's gene assignments is listed here.
Class: Metabolism > Xenobiotics biodegradation and metabolism

Reactions:
2,5-Dichloro-carboxymethylenebut-2-en-4-olide => 2,5-Dichloro-4-oxohex-2-enedioate. 2,5-Dichloro-carboxymethylenebut-2-en-4-olide + H2O <=> 2,5-Dichloro-4-oxohex-2-enedioate (R06835, EC 3.1.1.45). Catalysed by carboxymethylenebutenolidase: OA858_01375.
cis-2-Chloro-4-carboxymethylenebut-2-en-1,4-olide => 2-Chloromaleylacetate. cis-2-Chloro-4-carboxymethylenebut-2-en-1,4-olide + H2O <=> 2-Chloromaleylacetate (R05511, EC 3.1.1.45). Catalysed by carboxymethylenebutenolidase: OA858_01375.
trans-4-Carboxymethylenebut-2-en-4-olide => 2-Maleylacetate. trans-4-Carboxymethylenebut-2-en-4-olide + H2O <=> 2-Maleylacetate (R06838, EC 3.1.1.45). Catalysed by carboxymethylenebutenolidase: OA858_01375.
cis-4-Carboxymethylenebut-2-en-4-olide => 2-Maleylacetate. cis-4-Carboxymethylenebut-2-en-4-olide + H2O <=> 2-Maleylacetate (R03893, EC 3.1.1.45). Catalysed by carboxymethylenebutenolidase: OA858_01375.
Protoanemonin => cis-Acetylacrylate. Protoanemonin + H2O <=> cis-Acetylacrylate (R05510, EC 3.1.1.45). Catalysed by carboxymethylenebutenolidase: OA858_01375.
2,3,5-Trichlorodienelactone => 2,3,5-Trichloromaleylacetate. 2,3,5-Trichlorodienelactone + H2O <=> 2,3,5-Trichloromaleylacetate (R09136, EC 3.1.1.45). Catalysed by carboxymethylenebutenolidase: OA858_01375.
